NAD(+) biosynthesis in Origma solitaria

Class: Cofactor biosynthesis. Proteins placed by automatic annotation (unreviewed entries).

Sub-pathway: nicotinamide D-ribonucleotide from 5-phospho-alpha-D-ribose 1-diphosphate and nicotinamide
Step 1 of 1: nicotinamide phosphoribosyltransferase (EC 2.4.2.12). Genes: Nampt (ORISOL_R09917, A0A7K6DEB8)
  beta-nicotinamide D-ribonucleotide + diphosphate = 5-phospho-alpha-D-ribose 1-diphosphate + nicotinamide + H(+) [RHEA:16149]

Sub-pathway: nicotinate D-ribonucleotide from nicotinate
Step 1 of 1: nicotinate phosphoribosyltransferase (EC 6.3.4.21). Genes: Naprt (ORISOL_R08898, A0A7K6D2D2)
  5-phospho-alpha-D-ribose 1-diphosphate + nicotinate + ATP + H2O = nicotinate beta-D-ribonucleotide + ADP + phosphate + diphosphate [RHEA:36163]

Sub-pathway: deamido-NAD(+) from nicotinate D-ribonucleotide
Step 1 of 1: nicotinate-nucleotide adenylyltransferase (EC 2.7.7.18); nicotinamide-nucleotide adenylyltransferase (EC 2.7.7.1). Genes: Nmnat3 (ORISOL_R12022, A0A7K6DHQ8), Nmnat1 (ORISOL_R10938, A0A7K6DV83)
  nicotinate beta-D-ribonucleotide + ATP + H(+) = deamido-NAD(+) + diphosphate [RHEA:22860]
  beta-nicotinamide D-ribonucleotide + ATP + H(+) = diphosphate + NAD(+) [RHEA:21360]

Not placed at a step:
Other members. Genes: Nadsyn1 (ORISOL_R08656, A0A7K6CTJ8)
